Photosynthesis > photophosphorylation > chlororespiration > NADH dehydrogenase-like (NDH) complex > assembly and maintenance > assembly factor (CRR1)
Chenopodium quinoa, MapMan bin assignment (MapMan store resource 546)

Identifier: 1.1.8.1.6.3
Parent bin: Photosynthesis > photophosphorylation > chlororespiration > NADH dehydrogenase-like (NDH) complex > assembly and maintenance

Genes assigned to this bin (2):
- aur62016030-ra
- aur62021235-ra
